Organism: Oryza rufipogon. Proteins placed by automatic annotation (unreviewed entries).

Sub-pathway: allantoate from (S)-allantoin
Step 1 of 1: allantoinase (EC 3.5.2.5). Genes: ORUFI04G31560 (A0A0E0PFU4)
  (S)-allantoin + H2O = allantoate + H(+) [RHEA:17029]

Pathway: (S)-allantoin degradation (nitrogen metabolism) in Oryza rufipogon.
